# Nutrient uptake > phosphorus assimilation > phosphate signalling > regulatory protein (SPX)

Organism: Pisum sativum
Source: MapMan bin assignment (PLAZA 5.0)

Genes assigned to this bin (6):
Psat0s2233g0400, Psat1g024040, Psat1g071040, Psat4g033840, Psat6g029360, Psat7g235880

Identifier: 25.3.1.2
Parent bin: Nutrient uptake > phosphorus assimilation > phosphate signalling
